Nitrate reduction (assimilation) in Vibrio toranzoniae

Class: Nitrogen metabolism. Proteins placed by automatic annotation (unreviewed entries).

Member: nitrite reductase (cytochrome; ammonia-forming) (EC 1.7.2.2). Genes: nrfA (APQ14_04105, A0A125P5L6)
  6 Fe(III)-[cytochrome c] + NH4(+) + 2 H2O = 6 Fe(II)-[cytochrome c] + nitrite + 8 H(+) [RHEA:13089]
Other members. Genes: APQ14_17240 (A0A109D5Q7), APQ14_17825 (A0A109DBU7)
